Starch and sucrose metabolism - Chondromyces crocatus
KEGG pathway ccro00500
Organism: Chondromyces crocatus (Prokaryotes > Bacteria > Myxococcota > Chondromyces)
Genes are placed on KEGG's reference pathway by orthology. The organism may not use every step.
Class: Metabolism > Carbohydrate metabolism

Trehalose biosynthesis, D-glucose-1P => trehalose (module M00565, complete in this genome):
1. D-Glucose 1-phosphate => ADP-glucose. ATP + D-Glucose 1-phosphate <=> Diphosphate + ADP-glucose (R00948, EC 2.7.7.27). Catalysed by glucose-1-phosphate adenylyltransferase: glgC (CMC5_080710).
2. ADP-glucose => Amylose. ADP-glucose + Amylose <=> ADP + Amylose (R02421, EC 2.4.1.21). Catalysed by starch synthase: glgA (CMC5_021680), glgA (CMC5_048220).
3. Amylose <=> Starch (R02110, EC 2.4.1.18). Catalysed by 1,4-alpha-glucan branching enzyme: glgB (CMC5_013890), glgB (CMC5_059280), CMC5_060500; 1,4-alpha-glucan branching enzyme: CMC5_040690, CMC5_065750.
4. Starch => Maltodextrin. Starch + n H2O <=> (n+1) Maltodextrin (R11261, EC 3.2.1.68). Catalysed by isoamylase: glgX (CMC5_002040), glgX (CMC5_062520).
5. Maltodextrin <=> 1-alpha-D-[(1->4)-alpha-D-Glucosyl](n-1)-alpha-D-glucopyranoside (R01824, EC 5.4.99.15). Catalysed by (1->4)-alpha-D-glucan 1-alpha-D-glucosylmutase: CMC5_062510.
6. 1-alpha-D-[(1->4)-alpha-D-Glucosyl](n-1)-alpha-D-glucopyranoside => alpha,alpha-Trehalose. 1-alpha-D-[(1->4)-alpha-D-Glucosyl](n-1)-alpha-D-glucopyranoside + H2O <=> alpha,alpha-Trehalose + Maltodextrin (R11256, EC 3.2.1.141). Catalysed by maltooligosyltrehalose trehalohydrolase: CMC5_062500, CMC5_084040.

Glycogen degradation, glycogen => glucose-6P (module M00855, complete in this genome):
1. Starch => D-Glucose 1-phosphate. Starch + Orthophosphate <=> Amylose + D-Glucose 1-phosphate (R02111, EC 2.4.1.1). Catalysed by glycogen phosphorylase: glgP (CMC5_040190); 4-alpha-glucanotransferase: malQ (CMC5_013900), malQ (CMC5_064250); pullulanase: CMC5_036440.
2. D-Glucose 1-phosphate <=> D-Glucose 6-phosphate (R08639, EC 5.4.2.2). Catalysed by phosphoglucomutase: pgm (CMC5_063140); phosphomannomutase / phosphoglucomutase: cpsG (CMC5_008980).

Further reactions:
- D-Glucose 1-phosphate => UDP-glucose. UTP + D-Glucose 1-phosphate <=> Diphosphate + UDP-glucose (R00289, EC 2.7.7.9). Catalysed by UTP--glucose-1-phosphate uridylyltransferase: CMC5_006010.
- D-Glucose 1-phosphate => CDP-glucose. CTP + D-Glucose 1-phosphate <=> Diphosphate + CDP-glucose (R00956, EC 2.7.7.33). Catalysed by glucose-1-phosphate cytidylyltransferase: rfbF (CMC5_012590).
- D-Glucose => D-Glucose 6-phosphate. ATP + D-Glucose <=> ADP + D-Glucose 6-phosphate (R00299, EC 2.7.1.2). Catalysed by glucokinase: CMC5_043990.
- D-Glucose 6-phosphate <=> D-Fructose 6-phosphate (R00771, EC 5.3.1.9). Catalysed by glucose-6-phosphate isomerase: pgi (CMC5_033120).
- UDP-glucose + D-Glucose 6-phosphate => alpha,alpha'-Trehalose 6-phosphate. UDP-glucose + alpha-D-Glucose 6-phosphate <=> UDP + alpha,alpha'-Trehalose 6-phosphate (R02737, EC 2.4.1.15). Catalysed by trehalose 6-phosphate synthase/phosphatase: CMC5_063460.
- alpha,alpha'-Trehalose 6-phosphate => alpha,alpha-Trehalose. alpha,alpha'-Trehalose 6-phosphate + H2O <=> alpha,alpha-Trehalose + Orthophosphate (R02778, EC 3.1.3.12). Catalysed by trehalose 6-phosphate synthase/phosphatase: CMC5_063460.
- alpha-Maltose 1-phosphate => Amylose. alpha-Maltose 1-phosphate + Amylose(n) <=> Orthophosphate + Amylose(n+2) (R09994, EC 2.4.99.16). Catalysed by starch synthase (maltosyl-transferring): CMC5_013870.
- Cellobiose => D-Glucose. Cellobiose + H2O <=> 2 D-Glucose (R00306, EC 3.2.1.21). Catalysed by beta-glucosidase: bglX (CMC5_041560).
- Cellulose => Cellodextrin. Cellulose + H2O <=> Cellulose + Cellodextrin (R11307, EC 3.2.1.4). Catalysed by endoglucanase: CMC5_057090, CMC5_059560, CMC5_065880, CMC5_065890.
- Cellodextrin => Cellobiose + D-Glucose. Cellodextrin + (n-2) H2O <=> (n-2) D-Glucose + Cellobiose (R02887, EC 3.2.1.21). Catalysed by beta-glucosidase: bglX.
- Cellodextrin <=> Cellobiose (R11308, EC 3.2.1.4). Catalysed by endoglucanase: CMC5_057090, CMC5_059560, CMC5_065880, CMC5_065890.
- Starch <=> Dextrin + Maltose (R02112, EC 3.2.1.1, 3.2.1.133). Catalysed by alpha-amylase: CMC5_024420; cyclomaltodextrinase / maltogenic alpha-amylase / neopullulanase: CMC5_004610; maltose alpha-D-glucosyltransferase / alpha-amylase: malS (CMC5_013880).
- Maltose => D-Glucose. Maltose + H2O <=> 2 D-Glucose (R00028, EC 3.2.1.20). Catalysed by alpha-glucosidase: malS (CMC5_049110).
- Maltose <=> alpha,alpha-Trehalose (R01557, EC 5.4.99.16). Catalysed by maltose alpha-D-glucosyltransferase / alpha-amylase: malS.
- Maltose => D-Glucose + Amylose. Amylose + n D-Glucose <=> n Maltose (R05196, EC 2.4.1.25). Catalysed by 4-alpha-glucanotransferase: malQ.
- Cyclomaltodextrin => Maltodextrin. Cyclomaltodextrin + H2O <=> Maltodextrin (R03122, EC 3.2.1.54). Catalysed by cyclomaltodextrinase / maltogenic alpha-amylase / neopullulanase: CMC5_004610.
- Maltodextrin => Maltose. Maltodextrin + H2O <=> Maltose (R11262, EC 3.2.1.1, 3.2.1.133). Catalysed by alpha-amylase: CMC5_024420; cyclomaltodextrinase / maltogenic alpha-amylase / neopullulanase: CMC5_004610; maltose alpha-D-glucosyltransferase / alpha-amylase: malS.
- Sucrose => D-Glucose + D-Fructose. Sucrose + H2O <=> D-Fructose + D-Glucose (R00801, EC 3.2.1.20). Catalysed by alpha-glucosidase: malS.
- D-Fructose => D-Fructose 6-phosphate. ATP + D-Fructose <=> ADP + D-Fructose 6-phosphate (R00760, EC 2.7.1.4). Catalysed by fructokinase: CMC5_019530.
- beta-D-Glucoside => D-Glucose. beta-D-Glucoside + H2O <=> D-Glucose + ROH (R03527, EC 3.2.1.21). Catalysed by beta-glucosidase: bglX.

Compounds on the reference map, across all species:
UDP-glucose; D-Glucose; D-Fructose 6-phosphate; Sucrose; D-Glucose 6-phosphate; D-Fructose; D-Glucose 1-phosphate; Cellobiose; Maltose; Isomaltose; Starch; Dextran; GDP-glucose; ADP-glucose; CDP-glucose; beta-D-Glucose 1-phosphate; alpha,alpha'-Trehalose 6-phosphate; Amylose; Dextrin; Cellulose; beta-D-Glucoside; 1,3-beta-D-Glucan; Cyclomaltodextrin; alpha,alpha-Trehalose; alpha-D-Glucose 1,6-bisphosphate; Levanbiose; Cellodextrin; Maltodextrin; Sucrose 6'-phosphate; Maltose 6'-phosphate; (2,1-beta-D-Fructosyl)n; 6-Phospho-beta-D-glucosyl-(1,4)-D-glucose; 3-Ketosucrose; Levan; 1-alpha-D-[(1->4)-alpha-D-Glucosyl](n-1)-alpha-D-glucopyranoside; Sucrose 6-phosphate; alpha-Maltose 1-phosphate

Modules complete in this genome:
- Trehalose biosynthesis, D-glucose-1P => trehalose (M00565)
- Glycogen degradation, glycogen => glucose-6P (M00855)
- Glycogen biosynthesis, glucose-1P => glycogen/starch (M00854)

Related pathways:
- Glycolysis / Gluconeogenesis; Amino sugar and nucleotide sugar metabolism
